# Multi-process regulation > G-protein-dependent signalling > heterotrimeric G-protein complex > non-canonical component alpha (XLG)

Organism: Helianthus annuus
Source: MapMan bin assignment (PLAZA 5.0)

Genes assigned to this bin (5):
HanXRQChr03g0074351, HanXRQChr07g0199991, HanXRQChr08g0227081, HanXRQChr14g0447931, HanXRQChr17g0558101

Identifier: 27.9.2.2
Parent bin: Multi-process regulation > G-protein-dependent signalling > heterotrimeric G-protein complex
